# Pentose phosphate pathway - Arcobacter roscoffensis
KEGG pathway aros00030
Organism: Arcobacter roscoffensis (Prokaryotes > Bacteria > Campylobacterota > Arcobacter)
Projected from a reference pathway through KEGG orthologs, so not all of it need apply to this organism.
Class: Metabolism > Carbohydrate metabolism

The pentose phosphate pathway is a process of glucose turnover that produces NADPH as reducing equivalents and pentoses as essential parts of nucleotides. There are two different phases in the pathway. One is irreversible oxidative phase in which glucose-6P is converted to ribulose-5P by oxidative decarboxylation, and NADPH is generated. The other is reversible non-oxidative phase in which phosphorylated sugars are interconverted to generate xylulose-5P, ribulose-5P, and ribose-5P. Phosphoribosyl pyrophosphate (PRPP) formed from ribose-5P is an activated compound used in the biosynthesis of histidine and purine/pyrimidine nucleotides. This pathway map also shows the Entner-Doudoroff pathway where 6-P-gluconate is dehydrated and then cleaved into pyruvate and glyceraldehyde-3P.

Pentose phosphate pathway, non-oxidative phase, fructose-6P => ribose-5P (module M00007, complete in this genome):
1. D-Fructose 6-phosphate + D-Glyceraldehyde 3-phosphate <=> D-Erythrose 4-phosphate + D-Xylulose 5-phosphate (R01067, EC 2.2.1.1). Catalysed by transketolase: tkt (NJU99_13735), NJU99_14165.
2. D-Erythrose 4-phosphate + D-Fructose 6-phosphate <=> Sedoheptulose 7-phosphate + D-Glyceraldehyde 3-phosphate. Sedoheptulose 7-phosphate + D-Glyceraldehyde 3-phosphate <=> D-Erythrose 4-phosphate + D-Fructose 6-phosphate (R08575, EC 2.2.1.2). Catalysed by transaldolase: NJU99_13460.
3. Sedoheptulose 7-phosphate + D-Glyceraldehyde 3-phosphate <=> D-Ribose 5-phosphate + D-Xylulose 5-phosphate (R01641, EC 2.2.1.1). Catalysed by transketolase: tkt, NJU99_14165.
4. D-Xylulose 5-phosphate <=> D-Ribulose 5-phosphate. D-Ribulose 5-phosphate <=> D-Xylulose 5-phosphate (R01529, EC 5.1.3.1). Catalysed by ribulose-phosphate 3-epimerase: rpe (NJU99_10215).
5. D-Ribulose 5-phosphate <=> D-Ribose 5-phosphate. D-Ribose 5-phosphate <=> D-Ribulose 5-phosphate (R01056, EC 5.3.1.6). Catalysed by ribose 5-phosphate isomerase B: rpiB (NJU99_04185).

Pentose phosphate pathway (Pentose phosphate cycle) (module M00004, partly present):
1. beta-D-Glucose 6-phosphate => D-Glucono-1,5-lactone 6-phosphate. Reaction R02736 or R10907. No gene is listed for this step.
2. D-Glucono-1,5-lactone 6-phosphate => 6-Phospho-D-gluconate. Reaction R02035. No gene is listed for this step.
3. 6-Phospho-D-gluconate => D-Ribulose 5-phosphate. Reaction R01528 or R10221. No gene is listed for this step.
4. D-Ribulose 5-phosphate <=> D-Xylulose 5-phosphate. Reaction R01529 (rpe), as in step 4 of module M00007.
5. From the product of step 3: D-Ribulose 5-phosphate <=> D-Ribose 5-phosphate. Reaction R01056 (rpiB), as in step 5 of module M00007.
6. D-Ribose 5-phosphate + D-Xylulose 5-phosphate <=> Sedoheptulose 7-phosphate + D-Glyceraldehyde 3-phosphate. Reaction R01641 (tkt, NJU99_14165), as in step 3 of module M00007.
7. Sedoheptulose 7-phosphate + D-Glyceraldehyde 3-phosphate <=> D-Erythrose 4-phosphate + D-Fructose 6-phosphate. Reaction R08575 (NJU99_13460), as in step 2 of module M00007.
8. D-Erythrose 4-phosphate + D-Xylulose 5-phosphate <=> D-Fructose 6-phosphate + D-Glyceraldehyde 3-phosphate. Reaction R01067 (tkt, NJU99_14165), as in step 1 of module M00007.
9. D-Fructose 6-phosphate <=> alpha-D-Glucose 6-phosphate. alpha-D-Glucose 6-phosphate <=> D-Fructose 6-phosphate (R13199, EC 5.3.1.9). Catalysed by glucose-6-phosphate isomerase: NJU99_04345.
10. alpha-D-Glucose 6-phosphate <=> beta-D-Glucose 6-phosphate (R02739, EC 5.3.1.9). Catalysed by glucose-6-phosphate isomerase: NJU99_04345.

Further reactions:
  D-Fructose 1,6-bisphosphate <=> D-Glyceraldehyde 3-phosphate. D-Fructose 1,6-bisphosphate <=> Glycerone phosphate + D-Glyceraldehyde 3-phosphate (R01068, EC 4.1.2.13). Catalysed by fructose-bisphosphate aldolase, class II: fbaA (NJU99_02485).
  D-Ribose 5-phosphate <=> 5-Phospho-alpha-D-ribose 1-diphosphate. ATP + D-Ribose 5-phosphate <=> AMP + 5-Phospho-alpha-D-ribose 1-diphosphate (R01049, EC 2.7.6.1). Catalysed by ribose-phosphate pyrophosphokinase: NJU99_03245.
  D-Fructose 1,6-bisphosphate => D-Fructose 6-phosphate. D-Fructose 1,6-bisphosphate + H2O <=> D-Fructose 6-phosphate + Orthophosphate (R00762, EC 3.1.3.11). Catalysed by fructose-1,6-bisphosphatase I: NJU99_07825.
  alpha-D-Glucose 6-phosphate <=> beta-D-Fructose 6-phosphate (R02740, EC 5.3.1.9). Catalysed by glucose-6-phosphate isomerase: NJU99_04345.
  alpha-D-Ribose 1-phosphate <=> D-Ribose 5-phosphate (R01057, EC 5.4.2.2). Catalysed by phosphomannomutase / phosphoglucomutase: NJU99_00175, NJU99_04325.
  D-Ribose 1,5-bisphosphate => 5-Phospho-alpha-D-ribose 1-diphosphate. D-Ribose 1,5-bisphosphate + ATP <=> 5-Phospho-alpha-D-ribose 1-diphosphate + ADP (R06836, EC 2.7.4.23). Catalysed by ribose 1,5-bisphosphokinase: NJU99_07365.

Modules complete in this genome:
  PRPP biosynthesis, ribose-5P => PRPP (M00005)
  Pentose phosphate pathway, non-oxidative phase, fructose-6P => ribose-5P (M00007)
